One subsystem of Path2Models BMID000000141278, a genome-scale metabolic model of Mesorhizobium opportunistum (strain LMG 24607 / HAMBI 3007 / WSM2075): 17 reactions and 34 genes.
The model assigns no subsystems; reactions are grouped by the KEGG pathway of their KEGG reaction, so a group may be only a fragment of its pathway. Arrows are two-way because the pipeline did not curate directions.

1. ATP:L-aspartate 4-phosphotransferase, EC 2.7.2.4
   ATP + L-aspartate(1-) <-> 4-phosphonato-L-aspartic acid(2-) + ADP  (intracellular)
   Genes: Mesop_1659 or MetaCyc_GH56_1673_MONOMER

2. L-Aspartate-4-semialdehyde:NADP+ oxidoreductase (phosphorylating), EC 1.2.1.11
   H(+) + 4-phosphonato-L-aspartic acid(2-) + NADPH <-> L-aspartate 4-semialdehyde + NADP(+) + phosphate  (intracellular)
   Genes: Mesop_0970 or MetaCyc_GH56_977_MONOMER

3. L-Homoserine:NAD+ oxidoreductase, EC 1.1.1.3
   H(+) + NADH(2-) + L-aspartate 4-semialdehyde <-> L-homoserine zwitterion + NAD(+)  (intracellular)
   Genes: Mesop_4034

4. L-homoserine:NADP+ oxidoreductase, EC 1.1.1.3
   H(+) + L-aspartate 4-semialdehyde + NADPH <-> L-homoserine zwitterion + NADP(+)  (intracellular)
   Genes: Mesop_4034 or MetaCyc_GH56_4078_MONOMER

5. 2,3,4,5-Tetrahydrodipicolinate:NADP+ oxidoreductase, EC 1.3.1.26
   H(+) + NADPH + (S)-2,3-dihydrodipicolinate <-> (S)-2,3,4,5-tetrahydrodipicolinate(2-) + NADP(+)  (intracellular)
   Genes: Mesop_0784 or Mesop_5182

6. 2,3,4,5-Tetrahydrodipicolinate:NAD+ oxidoreductase, EC 1.3.1.26
   H(+) + NADH(2-) + (S)-2,3-dihydrodipicolinate <-> (S)-2,3,4,5-tetrahydrodipicolinate(2-) + NAD(+)  (intracellular)
   Genes: Mesop_0784 or Mesop_5182

7. Succinyl-CoA:2,3,4,5-tetrahydropyridine-2,6-dicarboxylate N-succinyltransferase, EC 2.3.1.117
   H2O + (S)-2,3,4,5-tetrahydrodipicolinate(2-) + succinyl-CoA(5-) <-> CoA + L-2-succinylamino-6-oxoheptanedioate(3-)  (intracellular)
   Genes: Mesop_0618

8. N-Succinyl-L-2,6-diaminoheptanedioate:2-oxoglutarate amino-transferase, EC 2.6.1.17
   L-2-succinylamino-6-oxoheptanedioate(3-) + L-glutamate <-> N-(3-carboxylatopropionyl)-LL-2,6-diaminopimelate(2-) + 2-oxoglutarate  (intracellular)
   Genes: Mesop_6634 or MetaCyc_GH56_6696_MONOMER

9. acetyl-CoA:2-oxoglutarate C-acetyltransferase (thioester-hydrolysing, carboxymethyl forming), EC 2.3.3.14, 4.1.3.21
   H2O + 2-oxoglutarate + acetyl-CoA(4-) <-> H(+) + (2R)-homocitrate + CoA  (intracellular)
   Genes: Mesop_6408 or MetaCyc_GH56_5346_MONOMER

10. 2-Hydroxybutane-1,2,4-tricarboxylate hydro-lyase, EC 4.2.1.114, 4.2.1.36, 4.2.1.79
   H2O + but-1-ene-1,2,4-tricarboxylate <-> (2R)-homocitrate  (intracellular)
   Genes: Mesop_1004

11. N-Succinyl-LL-2,6-diaminoheptanedioate amidohydrolase, EC 3.5.1.18
   succinate(2-) + (2S,6S)-2,6-diaminopimelic acid dizwitterion <-> N-(3-carboxylatopropionyl)-LL-2,6-diaminopimelate(2-) + H2O  (intracellular)
   Genes: Mesop_0613 or Mesop_3898 or MetaCyc_GH56_617_MONOMER

12. R04336, EC 3.5.99.-
   H(+) + H2O + (S)-2,3,4,5-tetrahydrodipicolinate(2-) <-> (S)-2-amino-6-oxopimelate  (intracellular)

13. L-aspartate-4-semialdehyde hydro-lyase [adding pyruvate and cyclizing; (2S,4S)-4-hydroxy-2,3,4,5-tetrahydrodipicolinate-forming], EC 4.3.3.-, 4.3.3.7
   pyruvate + L-aspartate 4-semialdehyde <-> H(+) + H2O + (4S)-4-hydroxy-2,3,4,5-tetrahydro-(2S)-dipicolinate  (intracellular)
   Genes: Mesop_0279 or Mesop_1260 or Mesop_2761 or Mesop_5335 or MetaCyc_GH56_281_MONOMER or MetaCyc_GH56_1269_MONOMER or MetaCyc_GH56_2794_MONOMER or MetaCyc_GH56_5394_MONOMER

14. UDP-N-acetylmuramoyl-L-alanyl-D-glutamyl-meso-2,6-diaminoheptanedioate:D-alanyl-D-alanine ligase(ADP-forming), EC 6.3.2.10, 6.3.2.15
   H(+) + UDP-N-acetylmuramoyl-L-alanyl-D-glutamyl-6-carboxy-L-lysyl-D-alanyl-D-alanine + ADP + phosphate <-> UDP-N-acetylmuramoyl-L-alanyl-D-gamma-glutamyl-meso-2,6-diaminoheptanedioate(4-) + ATP + D-alanyl-D-alanine  (intracellular)
   Genes: Mesop_3537 or MetaCyc_GH56_3572_MONOMER

15. UDP-N-acetylmuramoyl-L-alanyl-D-glutamate:(L)-meso-2,6-diaminoheptanedioate gamma-ligase (ADP-forming), EC 6.3.2.13
   H(+) + UDP-N-acetylmuramoyl-L-alanyl-D-gamma-glutamyl-meso-2,6-diaminoheptanedioate(4-) + ADP + phosphate <-> ATP + meso-2,6-diaminopimelic acid dizwitterion + UDP-N-acetylmuramoyl-L-alanyl-D-glutamate(4-)  (intracellular)
   Genes: Mesop_3536 or MetaCyc_GH56_3571_MONOMER

16. LL-2,6-Diaminoheptanedioate 2-epimerase, EC 5.1.1.7
   (2S,6S)-2,6-diaminopimelic acid dizwitterion <-> meso-2,6-diaminopimelic acid dizwitterion  (intracellular)
   Genes: Mesop_1017 or MetaCyc_GH56_1024_MONOMER

17. meso-2,6-diaminoheptanedioate carboxy-lyase (L-lysine-forming), EC 4.1.1.20
   H(+) + meso-2,6-diaminopimelic acid dizwitterion <-> CO(2) + L-lysinium(1+)  (intracellular)
   Genes: Mesop_1606 or MetaCyc_GH56_3548_MONOMER or MetaCyc_GH56_1619_MONOMER

Genes: Mesop_1659, MetaCyc_GH56_1673_MONOMER, Mesop_0970, MetaCyc_GH56_977_MONOMER, Mesop_4034, MetaCyc_GH56_4078_MONOMER, Mesop_3537, MetaCyc_GH56_3572_MONOMER, Mesop_0279, Mesop_1260, Mesop_2761, Mesop_5335, MetaCyc_GH56_281_MONOMER, MetaCyc_GH56_1269_MONOMER, MetaCyc_GH56_2794_MONOMER, MetaCyc_GH56_5394_MONOMER, Mesop_0784, Mesop_5182, Mesop_0618, Mesop_6634, MetaCyc_GH56_6696_MONOMER, Mesop_0613, Mesop_3898, MetaCyc_GH56_617_MONOMER, Mesop_1017, MetaCyc_GH56_1024_MONOMER, Mesop_1606, MetaCyc_GH56_3548_MONOMER, MetaCyc_GH56_1619_MONOMER, Mesop_6408, MetaCyc_GH56_5346_MONOMER, Mesop_3536, MetaCyc_GH56_3571_MONOMER, Mesop_1004

Subsystem: Lysine biosynthesis